Pathway: Ribosome - Entomobacter blattae
KEGG pathway ebla03010
Organism: Entomobacter blattae (Prokaryotes > Bacteria > Alphaproteobacteria > Entomobacter)
Derived from the reference map by orthology, which does not show that the pathway is active here.
Class: Genetic Information Processing > Translation

Genes:
JGUZn3_01870: 16S ribosomal RNA [K01977]
JGUZn3_03520: 16S ribosomal RNA [K01977]
JGUZn3_07260: 16S ribosomal RNA [K01977]
JGUZn3_19600: 16S ribosomal RNA [K01977]
JGUZn3_01840: 23S ribosomal RNA [K01980]
JGUZn3_03490: 23S ribosomal RNA [K01980]
JGUZn3_07290: 23S ribosomal RNA [K01980]
JGUZn3_19570: 23S ribosomal RNA [K01980]
JGUZn3_01830: 5S ribosomal RNA [K01985]
JGUZn3_03480: 5S ribosomal RNA [K01985]
JGUZn3_07300: 5S ribosomal RNA [K01985]
JGUZn3_19560: 5S ribosomal RNA [K01985]
rpsA (JGUZn3_18780): 30S ribosomal protein S1 [K02945]
rpsB (JGUZn3_13740): 30S ribosomal protein S2 [K02967]
rpsC (JGUZn3_00530): 30S ribosomal protein S3 [K02982]
rpsD (JGUZn3_14540): 30S ribosomal protein S4 [K02986]
rpsE (JGUZn3_00420): 30S ribosomal protein S5 [K02988]
rpsF (JGUZn3_24270): 30S ribosomal protein S6 [K02990]
rpsG_1 (JGUZn3_00620): 30S ribosomal protein S7 [K02992]
rpsG_2 (JGUZn3_18590): 30S ribosomal protein S7 [K02992]
rpsH_1 (JGUZn3_00450): 30S ribosomal protein S8 [K02994]
rpsH_2 (JGUZn3_08200): 30S ribosomal protein S8 [K02994]
rpsH_3 (JGUZn3_18150): 30S ribosomal protein S8 [K02994]
rpsI (JGUZn3_17910): 30S ribosomal protein S9 [K02996]
rpsJ_1 (JGUZn3_00600): 30S ribosomal protein S10 [K02946]
rpsJ_2 (JGUZn3_08700): 30S ribosomal protein S10 [K02946]
rpsK (JGUZn3_00360): 30S ribosomal protein S11 [K02948]
rpsL (JGUZn3_00630): 30S ribosomal protein S12 [K02950]
rpsM (JGUZn3_00370): 30S ribosomal protein S13 [K02952]
rpsN (JGUZn3_00460): 30S ribosomal protein S14 [K02954]
rpsO (JGUZn3_04520): 30S ribosomal protein S15 [K02956]
rpsP (JGUZn3_16140): 30S ribosomal protein S16 [K02959]
JGUZn3_00500: Ribosomal protein S17 [K02961]
rpsR (JGUZn3_24260): 30S ribosomal protein S18 [K02963]
rpsS (JGUZn3_00550): 30S ribosomal protein S19 [K02965]
rpsT (JGUZn3_17310): 30S ribosomal protein S20 [K02968]
rpsU (JGUZn3_16180): 30S ribosomal protein S21 [K02970]
rplA (JGUZn3_00680): 50S ribosomal protein L1 [K02863]
rplB (JGUZn3_00560): 50S ribosomal protein L2 [K02886]
rplC (JGUZn3_00590): 50S ribosomal protein L3 [K02906]
prmA_1 (JGUZn3_10060): Ribosomal protein L11 methyltransferase [K02906]
rplD (JGUZn3_00580): 50S ribosomal protein L4 [K02926]
rplE (JGUZn3_00470): 50S ribosomal protein L5 [K02931]
rplF (JGUZn3_00440): 50S ribosomal protein L6 [K02933]
rplI (JGUZn3_24250): 50S ribosomal protein L9 [K02939]
rplJ (JGUZn3_00670): 50S ribosomal protein L10 [K02864]
rplK (JGUZn3_00690): 50S ribosomal protein L11 [K02867]
rplL (JGUZn3_00660): 50S ribosomal protein L7/L12 [K02935]
rplM (JGUZn3_17920): 50S ribosomal protein L13 [K02871]
rplN (JGUZn3_00490): 50S ribosomal protein L14 [K02874]
rplO (JGUZn3_00400): 50S ribosomal protein L15 [K02876]
rplP (JGUZn3_00520): 50S ribosomal protein L16 [K02878]
rplQ (JGUZn3_00340): 50S ribosomal protein L17 [K02879]
rplR (JGUZn3_00430): 50S ribosomal protein L18 [K02881]
rplS (JGUZn3_16170): 50S ribosomal protein L19 [K02884]
rplT (JGUZn3_11500): 50S ribosomal protein L20 [K02887]
rplU (JGUZn3_01460): 50S ribosomal protein L21 [K02888]
rplV (JGUZn3_00540): 50S ribosomal protein L22 [K02890]
JGUZn3_09320: hypothetical protein [K02890]
rplW (JGUZn3_00570): 50S ribosomal protein L23 [K02892]
JGUZn3_21660: hypothetical protein [K02892]
rplX (JGUZn3_00480): 50S ribosomal protein L24 [K02895]
rplY_1 (JGUZn3_07130): 50S ribosomal protein L25 [K02897]
rplY_2 (JGUZn3_09650): 50S ribosomal protein L25 [K02897]
rpmA (JGUZn3_01470): 50S ribosomal protein L27 [K02899]
rpmB (JGUZn3_16350): 50S ribosomal protein L28 [K02902]
rpmC (JGUZn3_00510): 50S ribosomal protein L29 [K02904]
rpmD (JGUZn3_00410): 50S ribosomal protein L30 [K02907]
rpmE (JGUZn3_13500): 50S ribosomal protein L31 [K02909]
rpmF (JGUZn3_16240): 50S ribosomal protein L32 [K02911]
rpmG (JGUZn3_14840): 50S ribosomal protein L33 [K02913]
rpmH (JGUZn3_15560): 50S ribosomal protein L34 [K02914]
rpmI (JGUZn3_11490): 50S ribosomal protein L35 [K02916]
ykgO (JGUZn3_18220): 50S ribosomal protein L36 2 [K02919]
